Flower development

Organism: Ipomoea triloba
Source: Plant Reactome R-ITR-9609102; GO: flower development (GO:0009908)

Inferred computationally, by protein orthology, from the curated rice pathway; names of forms and residue numbers follow that pathway's proteins.

Part of: Reproductive structure development

Steps (the source gives no order):

Reaction 1: Translocation of FDML1:FDML2 heterodimer
Reaction: FDML1:FDML2 heterodimer => FDML1:FDML2 heterodimer
Compartment: cytosol
Where:
  FDML1:FDML2 heterodimer = complex of Homologues of FDML1, Ghost homologue of FDML2
  Homologues of FDML1 = any of LOC116013295, LOC116015675, LOC116017903

Reaction 2: Translocation of Hd3a:14-3-3 protein heterotetramer
Reaction: Hd3a:GF14C heterotetramer => Hd3a:GF14C heterotetramer
Compartment: cytosol
Where:
  Hd3a:GF14C heterotetramer = complex of 2 LOC115999030, 2 Ghost homologue of Hd3a

Reaction 3: Formation of MADS14:MADS15 heterodimer
Reaction: 2 Homologues of MADS15 => MADS14:MADS15 heterodimer
Compartment: nucleoplasm
Where:
  Homologues of MADS15 = any of LOC116010575, LOC115995694
  MADS14:MADS15 heterodimer = complex of 2 Homologues of MADS15

Genes (6): LOC115995694, LOC115999030, LOC116010575, LOC116013295, LOC116015675, LOC116017903